Regulon: ORGLA12G0197400 targets
Species: Oryza glaberrima
Database: PlantRegMap
Method: promoter motif matches that lie in conserved elements or pass the FunTFBS conservation filter

Targets with a functional binding site (FunTFBS) (52):
EPlOGLG00000000194, EPlOGLG00000002473, EPlOGLG00000002646, EPlOGLG00000004890, EPlOGLG00000005066, EPlOGLG00000005680, EPlOGLG00000006611, EPlOGLG00000007441, EPlOGLG00000012302, EPlOGLG00000013749, EPlOGLG00000015156, EPlOGLG00000016182, EPlOGLG00000016291, EPlOGLG00000020443, EPlOGLG00000022576, EPlOGLG00000026070, EPlOGLG00000027158, EPlOGLG00000028035, EPlOGLG00000031887, EPlOGLG00000032122, EPlOGLG00000035305, EPlOGLG00000036136, EPlOGLG00000036534, EPlOGLG00000036551, EPlOGLG00000037115,
EPlOGLG00000040863, ORGLA01G0018600, ORGLA01G0383700, ORGLA02G0030000, ORGLA02G0046500, ORGLA02G0177500, ORGLA02G0224000, ORGLA02G0245900, ORGLA03G0000900, ORGLA03G0341700, ORGLA04G0036000, ORGLA04G0168200, ORGLA05G0054100, ORGLA05G0082700, ORGLA05G0114700, ORGLA05G0205600, ORGLA06G0098400, ORGLA06G0249100, ORGLA07G0003100, ORGLA07G0158200, ORGLA07G0247300, ORGLA08G0038300, ORGLA08G0129100, ORGLA09G0102000, ORGLA10G0098000,
ORGLA11G0002300, ORGLA12G0074200

Targets with a motif in a conserved element (109):
ORGLA01G0188000, ORGLA05G0084700, EPlOGLG00000030548, ORGLA03G0013100, EPlOGLG00000022731, ORGLA10G0153900, ORGLA10G0119700, EPlOGLG00000035496, ORGLA03G0351300, EPlOGLG00000021135, EPlOGLG00000025763, ORGLA01G0380100, EPlOGLG00000017472, EPlOGLG00000009436, ORGLA11G0191600, EPlOGLG00000023981, ORGLA05G0239000, EPlOGLG00000006883, ORGLA12G0173300, ORGLA07G0017400, ORGLA01G0127200, ORGLA05G0126900, EPlOGLG00000015781, EPlOGLG00000002794, EPlOGLG00000031671,
ORGLA11G0125000, EPlOGLG00000013270, ORGLA01G0342700, ORGLA03G0317300, ORGLA06G0144800, EPlOGLG00000039058, ORGLA04G0140200, EPlOGLG00000024778, ORGLA11G0098900, EPlOGLG00000027100, ORGLA07G0258900, EPlOGLG00000037683, EPlOGLG00000009303, ORGLA04G0059200, EPlOGLG00000021921, EPlOGLG00000017032, ORGLA07G0217900, ORGLA07G0008700, ORGLA10G0044200, EPlOGLG00000030778, EPlOGLG00000013139, EPlOGLG00000029264, EPlOGLG00000033139, EPlOGLG00000002022, EPlOGLG00000027120,
ORGLA03G0317400, ORGLA05G0154100, EPlOGLG00000016829, ORGLA07G0149400, ORGLA05G0009100, ORGLA12G0027700, ORGLA11G0029500, EPlOGLG00000030456, ORGLA10G0137100, ORGLA08G0014100, ORGLA03G0329900, EPlOGLG00000025103, EPlOGLG00000015787, ORGLA06G0239800, ORGLA10G0070300, ORGLA03G0185600, EPlOGLG00000003675, ORGLA08G0205900, ORGLA11G0049400, EPlOGLG00000011843, ORGLA02G0242800, EPlOGLG00000014258, EPlOGLG00000011697, ORGLA06G0232000, ORGLA04G0019200,
EPlOGLG00000016041, EPlOGLG00000030434, EPlOGLG00000003598, ORGLA03G0150200, EPlOGLG00000021918, EPlOGLG00000030772, EPlOGLG00000010177, ORGLA03G0341300, ORGLA02G0298500, EPlOGLG00000013573, ORGLA06G0292200, EPlOGLG00000029881, ORGLA02G0029400, EPlOGLG00000033958, EPlOGLG00000035311, EPlOGLG00000014821, EPlOGLG00000037871, ORGLA01G0287900, EPlOGLG00000001924, EPlOGLG00000023230, EPlOGLG00000008997, ORGLA06G0269400, ORGLA03G0282600, ORGLA05G0237500, EPlOGLG00000013639,
ORGLA04G0142800, ORGLA08G0115300, EPlOGLG00000026486, EPlOGLG00000003170, ORGLA03G0399600, EPlOGLG00000008686, ORGLA11G0062800, EPlOGLG00000014334, ORGLA09G0018400
